7,8-dihydroneopterin triphosphate biosynthesis in Pseudomonas savastanoi pv. phaseolicola 1448A

Class: Cofactor biosynthesis. Proteins placed by automatic annotation (unreviewed entries).

Sub-pathway: 7,8-dihydroneopterin triphosphate from GTP
Step 1 of 1: GTP cyclohydrolase I (EC 3.5.4.16). Genes: folE (PSPPH_1805, Q48KN7), folE (PSPPH_1071, Q48MN1)
  GTP + H2O = 7,8-dihydroneopterin 3'-triphosphate + formate + H(+) [RHEA:17473]
